A KEGG organism pathway
Organism: Hymenobacter oligotrophus (Prokaryotes > Bacteria > Bacteroidota > Hymenobacter)
The steps and any description are KEGG's general ones. This genome's genes are matched to them by orthology.

## Interactions and regulation (reference wiring, genes placed by orthology)
- D3Y59_05940 [cheA] activates D3Y59_05950 [cheY] and D3Y59_05945 [cheB]/D3Y59_16500 [cheB]/D3Y59_16505 [cheBR] by phosphorylation.
- D3Y59_05950 [cheY] dissociates from D3Y59_05935 [cheC].

## Genes
- D3Y59_05940: chemotaxis protein CheA [K03407; EC 2.7.13.3]
- D3Y59_05955: purine-binding chemotaxis protein CheW [K03408]
- D3Y59_05950: response regulator [K03413]
- D3Y59_05935: hypothetical protein [K03410]
- D3Y59_05945: hypothetical protein [K03412; EC 3.1.1.61, 3.5.1.44]
- D3Y59_16500: chemotaxis protein CheB [K03412; EC 3.1.1.61, 3.5.1.44]
- D3Y59_16505: hypothetical protein [K13924; EC 2.1.1.80, 3.1.1.61]

Name of this pathway: Bacterial chemotaxis - Hymenobacter oligotrophus
KEGG pathway hyh02030
Class: Cellular Processes > Cell motility

Chemotaxis is the process by which cells sense chemical gradients in their environment and then move towards more favorable conditions. In chemotaxis, events at the receptors control autophosphorylation of the CheA histidine kinase, and the phosphohistidine is the substrate for the response regulator CheY, which catalyzes the transfer of the phosphoryl group to a conserved aspartate. The resulting CheY-P can interact with the switch mechanism in the motor. This interaction causes a change in behavior, such as in direction or speed of rotation of flagella.
